Clusters of the STRING functional association network
Organism: Oryza nivara
Each line gives the genes, then the name.

A0A0E0FVE8, A0A0E0GKP3, A0A0E0H507, A0A0E0H530, A0A0E0I904, A0A0E0IWX8 -> Mixed, incl. Ferric-chelate reductase (NADH) activity, and Phenol-containing compound catabolic process
A0A0E0FJB6, A0A0E0FKB0, A0A0E0FND1, A0A0E0FP08, A0A0E0FP09, A0A0E0FTB7, A0A0E0G3R2, A0A0E0G5G6, A0A0E0GBN4, A0A0E0GBX1, A0A0E0GIP4, A0A0E0GKC2, A0A0E0H446, A0A0E0H7R3, A0A0E0HAB8, A0A0E0HLG3, A0A0E0HLX7, A0A0E0HPZ5, A0A0E0HWJ2, A0A0E0HZL7, A0A0E0I531, A0A0E0I683, A0A0E0I9M2, A0A0E0IFB0, A0A0E0IKS8, A0A0E0IPR0, A0A0E0IQ99, A0A0E0IYC5, A0A0E0IYF4, A0A0E0J0A3, A0A0E0J1P2, A0A0E0J2J9, A0A0E0J392, A0A0E0J825, A0A0E0JBD3 -> Mixed, incl. La domain containing protein, and Respiratory chain complex II assembly
A0A0E0FJB6, A0A0E0FKB0, A0A0E0FP08, A0A0E0FP09, A0A0E0G5G6, A0A0E0GBN4, A0A0E0GBX1, A0A0E0GIP4, A0A0E0GKC2, A0A0E0HAB8, A0A0E0HLG3, A0A0E0HPZ5, A0A0E0HWJ2, A0A0E0I531, A0A0E0I683, A0A0E0I9M2, A0A0E0IPR0, A0A0E0IYF4, A0A0E0J1P2, A0A0E0J2J9, A0A0E0J392, A0A0E0JBD3 -> Mixed, incl. Respiratory chain complex II assembly, and ATPase family AAA domain-containing protein 3, N-terminal
A0A0E0FKB0, A0A0E0HAB8, A0A0E0HLG3, A0A0E0HPZ5, A0A0E0I9M2, A0A0E0IPR0, A0A0E0IYF4, A0A0E0J1P2, A0A0E0J2J9, A0A0E0JBD3 -> Mixed, incl. Respiratory chain complex II assembly, and DVL
A0A0E0HAB8, A0A0E0IPR0, A0A0E0IYF4, A0A0E0J1P2, A0A0E0JBD3 -> DVL, and Phytosulfokine
A0A0E0FJB6, A0A0E0GBN4, A0A0E0GBX1, A0A0E0GIP4, A0A0E0I683 -> ATPase family AAA domain-containing protein 3, N-terminal, and Optic atrophy 3-like
A0A0E0FND1, A0A0E0FTB7, A0A0E0G3R2, A0A0E0H446, A0A0E0H7R3, A0A0E0HLX7, A0A0E0HZL7, A0A0E0IFB0, A0A0E0IKS8, A0A0E0IQ99, A0A0E0IYC5, A0A0E0J0A3, A0A0E0J825 -> Mixed, incl. La domain containing protein, and Coenzyme A transport
A0A0E0FND1, A0A0E0G3R2, A0A0E0H446, A0A0E0IKS8, A0A0E0IQ99, A0A0E0IYC5 -> Mixed, incl. EF hand, and Coenzyme A transport
A0A0E0H7R3, A0A0E0HLX7, A0A0E0IFB0, A0A0E0J0A3, A0A0E0J825 -> Plant La-related protein, RNA recognition motif, and Response to desiccation
A0A0E0FXJ9, A0A0E0G009, A0A0E0G0Z4, A0A0E0G3C2, A0A0E0GD57, A0A0E0GJH1, A0A0E0GX75, A0A0E0H3D9, A0A0E0H735, A0A0E0HFI8, A0A0E0HV72, A0A0E0HXC9 -> Mixed, incl. PI5P Regulates TP53 Acetylation, and Cyclophilin type peptidyl-prolyl cis-trans isomerase/CLD
A0A0E0FH14, A0A0E0FHL6, A0A0E0FR38, A0A0E0FRE2, A0A0E0FW41, A0A0E0FW97, A0A0E0G454, A0A0E0G457, A0A0E0G458, A0A0E0G460, A0A0E0GA50, A0A0E0GP99, A0A0E0GQ85, A0A0E0GQ86, A0A0E0GS76, A0A0E0GSF9, A0A0E0GSG0, A0A0E0GVT7, A0A0E0GYE2, A0A0E0GYN2, A0A0E0GYN3, A0A0E0H432, A0A0E0H433, A0A0E0H434, A0A0E0H4F2, A0A0E0H4F4, A0A0E0H6P9, A0A0E0HGA2, A0A0E0HGG0, A0A0E0HH31, A0A0E0HHV7, A0A0E0HMP5, A0A0E0HP28, A0A0E0HPV4, A0A0E0HQG5, A0A0E0HSG5, A0A0E0HYH5, A0A0E0HYV4, A0A0E0I0Y6, A0A0E0ILF6, A0A0E0IMF7, A0A0E0IQI3, A0A0E0IQL9, A0A0E0J1G5, A0A0E0J4Y1 -> UDP-glucuronosyl/UDP-glucosyltransferase
A0A0E0FH14, A0A0E0FHL6, A0A0E0FR38, A0A0E0FRE2, A0A0E0FW41, A0A0E0FW97, A0A0E0G454, A0A0E0G457, A0A0E0G458, A0A0E0G460, A0A0E0GA50, A0A0E0GP99, A0A0E0GQ85, A0A0E0GS76, A0A0E0GSF9, A0A0E0GVT7, A0A0E0GYE2, A0A0E0GYN2, A0A0E0GYN3, A0A0E0H6P9, A0A0E0HGA2, A0A0E0HH31, A0A0E0HHV7, A0A0E0HMP5, A0A0E0HP28, A0A0E0HPV4, A0A0E0HSG5, A0A0E0HYH5, A0A0E0HYV4, A0A0E0I0Y6, A0A0E0ILF6, A0A0E0IQL9, A0A0E0J1G5, A0A0E0J4Y1 -> UDP-glucoronosyl and UDP-glucosyl transferase
A0A0E0FH14, A0A0E0FHL6, A0A0E0FR38, A0A0E0FW41, A0A0E0FW97, A0A0E0G454, A0A0E0G457, A0A0E0G458, A0A0E0G460, A0A0E0GA50, A0A0E0GP99, A0A0E0GQ85, A0A0E0GS76, A0A0E0GVT7, A0A0E0GYE2, A0A0E0GYN2, A0A0E0GYN3, A0A0E0H6P9, A0A0E0HGA2, A0A0E0HHV7, A0A0E0HMP5, A0A0E0HSG5, A0A0E0HYV4, A0A0E0I0Y6, A0A0E0ILF6, A0A0E0J1G5, A0A0E0J4Y1 -> UDP-glucoronosyl and UDP-glucosyl transferase
A0A0E0FHL6, A0A0E0FR38, A0A0E0G454, A0A0E0G457, A0A0E0G458, A0A0E0GA50, A0A0E0GP99, A0A0E0GQ85, A0A0E0GS76, A0A0E0GVT7, A0A0E0GYE2, A0A0E0GYN2, A0A0E0GYN3, A0A0E0H6P9, A0A0E0HHV7, A0A0E0HMP5, A0A0E0HSG5, A0A0E0HYV4, A0A0E0ILF6, A0A0E0J1G5, A0A0E0J4Y1 -> Mixed, incl. Quercetin 3-O-glucosyltransferase activity, and Xenobiotic catabolic process
A0A0E0FHL6, A0A0E0FR38, A0A0E0G457, A0A0E0G458, A0A0E0GP99, A0A0E0GVT7, A0A0E0GYN3, A0A0E0HSG5, A0A0E0HYV4, A0A0E0J1G5, A0A0E0J4Y1 -> Mixed, incl. Quercetin 3-O-glucosyltransferase activity, and Benzoxazinoid biosynthesis
A0A0E0GVT7, A0A0E0HSG5, A0A0E0HYV4, A0A0E0J1G5, A0A0E0J4Y1 -> Benzoxazinoid biosynthesis, and Quercetin 3-O-glucosyltransferase activity
A0A0E0FXJ9, A0A0E0G009, A0A0E0GJH1, A0A0E0H735, A0A0E0HV72 -> Mixed, incl. PPIC-type PPIASE domain, and Collagen metabolic process
A0A0E0FHL6, A0A0E0FR38, A0A0E0G457, A0A0E0GP99, A0A0E0GYN3 -> Mixed, incl. Xenobiotic catabolic process, and Glucosinolate biosynthesis
A0A0E0G454, A0A0E0GA50, A0A0E0GQ85, A0A0E0GS76, A0A0E0GYE2, A0A0E0GYN2, A0A0E0H6P9, A0A0E0HHV7, A0A0E0HMP5, A0A0E0ILF6 -> indole-3-acetate beta-glucosyltransferase activity, and UDP-glucoronosyl and UDP-glucosyl transferase
A0A0E0GA50, A0A0E0GQ85, A0A0E0GYN2, A0A0E0H6P9, A0A0E0HMP5 -> Flavonol metabolic process, and UDP-glycosyltransferase family, conserved site
A0A0E0FRE2, A0A0E0GSF9, A0A0E0HH31, A0A0E0HPV4, A0A0E0IQL9 -> Glucosinolate biosynthesis, and UDP-glucoronosyl and UDP-glucosyl transferase
A0A0E0GQ86, A0A0E0GSG0, A0A0E0H432, A0A0E0H433, A0A0E0H434, A0A0E0H4F2, A0A0E0H4F4, A0A0E0HGG0, A0A0E0HQG5, A0A0E0IMF7, A0A0E0IQI3 -> Cis-zeatin O-beta-D-glucosyltransferase activity, and UDP-glycosyltransferase family, conserved site
A0A0E0GQ86, A0A0E0H432, A0A0E0H433, A0A0E0H434, A0A0E0H4F2, A0A0E0H4F4 -> Cis-zeatin O-beta-D-glucosyltransferase activity
A0A0E0GSG0, A0A0E0HGG0, A0A0E0HQG5, A0A0E0IMF7, A0A0E0IQI3 -> Glucosinolate biosynthesis, and UDP-glycosyltransferase family, conserved site
A0A0E0FR36, A0A0E0FR47, A0A0E0G3J7, A0A0E0GB30, A0A0E0GE83, A0A0E0GRG8, A0A0E0HAA1, A0A0E0HKV1, A0A0E0HT17, A0A0E0HTT0, A0A0E0HYN1, A0A0E0IBL4, A0A0E0IV74, A0A0E0J1I7, A0A0E0J1N6, A0A0E0J1P8 -> Mixed, incl. Anthocyanin biosynthesis, and Anthocyanin-containing compound biosynthetic process
A0A0E0FR36, A0A0E0GE83, A0A0E0HAA1, A0A0E0HKV1, A0A0E0HT17, A0A0E0HTT0, A0A0E0IBL4, A0A0E0IV74, A0A0E0J1I7, A0A0E0J1P8 -> Mixed, incl. Anthocyanin biosynthesis, and Anthocyanin-containing compound biosynthetic process
A0A0E0HT17, A0A0E0IBL4, A0A0E0IV74, A0A0E0J1I7, A0A0E0J1P8 -> Anthocyanin biosynthesis, and Anthocyanin-containing compound biosynthetic process
A0A0E0G0Z4, A0A0E0G3C2, A0A0E0GD57, A0A0E0H3D9, A0A0E0HFI8 -> FKBP-type peptidyl-prolyl cis-trans isomerase, and PLAC8 family
A0A0E0G456, A0A0E0GV68, A0A0E0HP27, A0A0E0IMG2, A0A0E0J1H7 -> Mixed, incl. Xenobiotic catabolic process, and Glucosinolate biosynthesis
A0A0E0FSS5, A0A0E0G463, A0A0E0GYV0, A0A0E0H3C9, A0A0E0H463, A0A0E0HQ16, A0A0E0HQ17, A0A0E0I0Y9, A0A0E0I190, A0A0E0J8S3, A0A0E0JAB4, A0A0E0JB78 -> UDP-glycosyltransferase family, conserved site, and Sulfotransferase family
A0A0E0H3C9, A0A0E0H463, A0A0E0I190, A0A0E0J8S3, A0A0E0JB78 -> Mixed, incl. Sulfotransferase family, and Epidermal cell fate specification
A0A0E0GHT7, A0A0E0HP64, A0A0E0HPQ0, A0A0E0IHH2, BBa0100B19.5 -> UDP-glycosyltransferase family, conserved site
A0A0E0FFL2, A0A0E0G5U8, A0A0E0GN96, A0A0E0GYE9, A0A0E0GZ75, A0A0E0HLI8, A0A0E0HT10, A0A0E0I2K6, A0A0E0IH97, A0A0E0J3X4 -> Mixed, incl. Chalcone isomerase like, and Glycosyltransferase family 28 C-terminal domain
A0A0E0GN96, A0A0E0GZ75, A0A0E0HLI8, A0A0E0HT10, A0A0E0IH97 -> Mixed, incl. Carboxylesterase family, and Quercetin 3-O-glucosyltransferase activity
A0A0E0FH17, A0A0E0G3J2, A0A0E0G3J6, A0A0E0GBT8, A0A0E0GN88, A0A0E0GT26, A0A0E0H3B7, A0A0E0H3B8, A0A0E0HC52, A0A0E0HGG2, A0A0E0HGG3, A0A0E0I1G5 -> Mixed, incl. Sesquiterpenoid catabolic process, and Flavone and flavonol biosynthesis
A0A0E0GBT8, A0A0E0GN88, A0A0E0GT26, A0A0E0HC52, A0A0E0I1G5 -> (+)-Abscisic acid 8-hydroxylase activity, and Sesquiterpenoid catabolic process
A0A0E0FP56, A0A0E0FPZ7, A0A0E0G2Q3, A0A0E0GBS7, A0A0E0GTJ8, A0A0E0GVD2, A0A0E0H8J3, A0A0E0HBR8, A0A0E0HRL5, A0A0E0IIK6, A0A0E0IIY2, A0A0E0IW74 -> Mixed, incl. Pectinacetylesterase/NOTUM, and Xyloglucan endo-transglycosylase (XET) C-terminus
A0A0E0FPZ7, A0A0E0GBS7, A0A0E0GVD2, A0A0E0H8J3, A0A0E0HBR8, A0A0E0IW74 -> Pectinacetylesterase, and GTP binding domain
A0A0E0FYC0, A0A0E0GIW2, A0A0E0HJ30, A0A0E0HP26, A0A0E0I3J2, A0A0E0I6G9, A0A0E0JCV0 -> Mixed, incl. Phytolongin, and Anther wall tapetum formation
A0A0E0FFP8, A0A0E0FKR9, A0A0E0FSS6, A0A0E0FSS7, A0A0E0FST2, A0A0E0G2Y6, A0A0E0G3N8, A0A0E0G6Z1, A0A0E0GEZ5, A0A0E0GM74, A0A0E0GVH9, A0A0E0H6P8, A0A0E0HH32, A0A0E0HH33, A0A0E0HU07, A0A0E0HW64, A0A0E0IE39, A0A0E0IHQ0, A0A0E0ILF3, A0A0E0ILF5, A0A0E0J2M9 -> Mixed, incl. Flavonoid biosynthesis, and Malonyltransferase activity
